Pathway: Propanoate metabolism - Bacillaceae bacterium IKA-2
KEGG pathway bbam00640
Organism: Bacillaceae bacterium IKA-2 (Prokaryotes > Bacteria > Bacilli > unclassified Bacillaceae)
Genes are placed on KEGG's reference pathway by orthology. The organism may not use every step.
Only part of this genome's gene assignments is listed here.
Class: Metabolism > Carbohydrate metabolism

## Propanoyl-CoA metabolism, propanoyl-CoA => succinyl-CoA (module M00741, partly present)
Step 1: Propanoyl-CoA => (S)-Methylmalonyl-CoA. Reaction R01859.
Step 2: (S)-Methylmalonyl-CoA <=> (R)-Methylmalonyl-CoA. (R)-Methylmalonyl-CoA <=> (S)-Methylmalonyl-CoA (R02765, EC 5.1.99.1). Catalysed by methylmalonyl-CoA/ethylmalonyl-CoA epimerase: mce (RJD24_05330).
Step 3: (R)-Methylmalonyl-CoA <=> Succinyl-CoA (R00833, EC 5.4.99.2). Catalysed by methylmalonyl-CoA mutase: RJD24_15455.

## Further reactions
  Oxaloacetate + Propanoyl-CoA <=> 2-Methylcitrate. 2-Methylcitrate + CoA <=> Propanoyl-CoA + Oxaloacetate + H2O (R00931, EC 2.3.3.5). Catalysed by 2-methylcitrate synthase: citZ (RJD24_16480).
  (Z)-But-2-ene-1,2,3-tricarboxylate <=> (2S,3R)-3-Hydroxybutane-1,2,3-tricarboxylate. (2S,3R)-3-Hydroxybutane-1,2,3-tricarboxylate <=> (Z)-But-2-ene-1,2,3-tricarboxylate + H2O (R04425, EC 4.2.1.99). Catalysed by aconitate hydratase A / 2-methylisocitrate dehydratase: acnA (RJD24_12005).
  (2S,3R)-3-Hydroxybutane-1,2,3-tricarboxylate <=> Succinate. (2S,3R)-3-Hydroxybutane-1,2,3-tricarboxylate <=> Pyruvate + Succinate (R00409, EC 4.1.3.30). Catalysed by isocitrate/methylisocitrate lyase: aceA (RJD24_14330).
  Propanoyl phosphate <=> Propanoyl-CoA. Propanoyl-CoA + Orthophosphate <=> Propanoyl phosphate + CoA (R00921, EC 2.3.1.8). Catalysed by phosphate acetyltransferase: pta (RJD24_01910).
  2-Oxobutanoate <=> Propanoyl-CoA. 2-Oxobutanoate + CoA <=> Propanoyl-CoA + Formate (R06987, EC 2.3.1.54). Catalysed by formate C-acetyltransferase: pflB (RJD24_10525).
  Enzyme N6-(dihydrolipoyl)lysine => Enzyme N6-(lipoyl)lysine. Enzyme N6-(dihydrolipoyl)lysine + NAD+ <=> Enzyme N6-(lipoyl)lysine + NADH + H+ (R07618, EC 1.8.1.4). Catalysed by dihydrolipoyl dehydrogenase: lpdA (RJD24_05205), lpdA (RJD24_14260).
  Acetyl-CoA => Malonyl-CoA. ATP + Acetyl-CoA + HCO3- <=> ADP + Orthophosphate + Malonyl-CoA (R00742, EC 6.4.1.2). Catalysed by acetyl-CoA carboxylase carboxyl transferase subunit beta: accD (RJD24_16515).
  Succinate <=> Succinyl-CoA. ATP + Succinate + CoA <=> ADP + Orthophosphate + Succinyl-CoA (R00405, EC 6.2.1.5). Catalysed by succinyl-CoA synthetase alpha subunit: sucD (RJD24_13505); succinyl-CoA synthetase beta subunit: sucC (RJD24_13510).
  Glycerone phosphate => Methylglyoxal. Glycerone phosphate <=> Methylglyoxal + Orthophosphate (R01016, EC 4.2.3.3). Catalysed by methylglyoxal synthase: mgsA (RJD24_06400).
